Methane metabolism - Chryseobacterium manosquense
KEGG pathway cmaq00680
Organism: Chryseobacterium manosquense (Prokaryotes > Bacteria > Bacteroidota > Chryseobacterium)
Derived from the reference map by orthology, which does not show that the pathway is active here.
Only part of this genome's gene assignments is listed here.
Class: Metabolism > Energy metabolism

[Formaldehyde assimilation, xylulose monophosphate pathway (module M00344, partly present)]
1) Formaldehyde => Glycerone. Reaction R01440.
2) Glycerone => Glycerone phosphate. Reaction R01011.
3) Glycerone phosphate <=> D-Fructose 1,6-bisphosphate. D-Fructose 1,6-bisphosphate <=> Glycerone phosphate + D-Glyceraldehyde 3-phosphate (R01068, EC 4.1.2.13). Catalysed by fructose-bisphosphate aldolase, class II: fbaA (H0S70_10330); fructose-bisphosphate aldolase, class I: H0S70_11670.
4) D-Fructose 1,6-bisphosphate => D-Fructose 6-phosphate. D-Fructose 1,6-bisphosphate + H2O <=> D-Fructose 6-phosphate + Orthophosphate (R00762, EC 3.1.3.11). Catalysed by fructose-1,6-bisphosphatase I: fbp (H0S70_13675).

[Further reactions]
- 2-Phospho-D-glycerate <=> Phosphoenolpyruvate. 2-Phospho-D-glycerate <=> Phosphoenolpyruvate + H2O (R00658, EC 4.2.1.11). Catalysed by enolase 1/2/3: eno (H0S70_08835).
- Acetate <=> Acetyl-CoA. ATP + Acetate + CoA <=> AMP + Diphosphate + Acetyl-CoA (R00235, EC 6.2.1.1). Catalysed by acetyl-CoA synthetase: acs (H0S70_03660).
- D-Fructose 6-phosphate => D-Fructose 1,6-bisphosphate. ATP + D-Fructose 6-phosphate <=> ADP + D-Fructose 1,6-bisphosphate (R00756, EC 2.7.1.11). Catalysed by 6-phosphofructokinase 1: pfkA (H0S70_06785).
- 3-Phosphonooxypyruvate => O-Phospho-L-serine. O-Phospho-L-serine + 2-Oxoglutarate <=> 3-Phosphonooxypyruvate + L-Glutamate (R04173, EC 2.6.1.52). Catalysed by phosphoserine aminotransferase: serC (H0S70_03815).
